diterpene phytoalexins precursors biosynthesis

Organism: Zea mays Il14H
Source: MaizeGDB_E2P2_Il14H E2P2 pathway table (computationally predicted pathway/genome database)

Reaction steps:
1. geranylgeranyl diphosphate => 9α-copalyl diphosphate (EC 5.5.1.14; RXN-8528)
   enzyme: syn-copalyl-diphosphate synthase, encoded by Zm00028ab171940, Zm00028ab172040, Zm00028ab172080, Zm00028ab426680, Zm00028ab449400, Zm00028ab449450, Zm00028ab450480
2. 9α-copalyl diphosphate => stemod-13(17)-ene + diphosphate (EC 4.2.3.34; RXN-9291)
   enzyme: stemod-13(17)-ene synthase, encoded by Zm00028ab048050
3. stemod-13(17)-ene + a reduced [NADPH-hemoprotein reductase] + dioxygen => 9β-stemod-13(17)-en-19-ol + an oxidized [NADPH-hemoprotein reductase] + H2O (RXN-15438)
   no enzyme is linked to this step in the database
4. 9β-stemod-13(17)-en-19-ol + a reduced [NADPH-hemoprotein reductase] + dioxygen => 9β-stemod-13(17)-en-19-al + an oxidized [NADPH-hemoprotein reductase] + 2 H2O (RXN-15439)
   no enzyme is linked to this step in the database
5. 9β-stemod-13(17)-en-19-al + a reduced [NADPH-hemoprotein reductase] + dioxygen => 9β-stemod-13(17)-en-19-oate + an oxidized [NADPH-hemoprotein reductase] + H2O (RXN-15440)
   no enzyme is linked to this step in the database
6. stemod-13(17)-ene + 3 reduced [NADPH-hemoprotein reductase] + 3 dioxygen => 9β-stemod-13(17)-en-19-oate + 3 oxidized [NADPH-hemoprotein reductase] + 4 H2O (EC 1.14.14.111; RXN-15437)
   no enzyme is linked to this step in the database
   follows step 2
7. 9α-copalyl diphosphate => stemar-13-ene + diphosphate (EC 4.2.3.33; RXN-4882)
   no enzyme is linked to this step in the database
   follows step 1
8. 9α-copalyl diphosphate => (-)-9β-pimara-7,15-diene + diphosphate (EC 4.2.3.35; RXN-4883)
   no enzyme is linked to this step in the database
   follows step 1
9. geranylgeranyl diphosphate => (-)-ent-copalyl diphosphate (EC 5.5.1.13; 5.5.1.13-RXN)
   enzyme: ent-copalyl diphosphate synthase, encoded by Zm00028ab021200, Zm00028ab048800, Zm00028ab171880, Zm00028ab171930, Zm00028ab171960, Zm00028ab171970, Zm00028ab171980, Zm00028ab171990, Zm00028ab172000, Zm00028ab172020, Zm00028ab426680, Zm00028ab449380, Zm00028ab449390, Zm00028ab449410, Zm00028ab449420, Zm00028ab449430, Zm00028ab449440, Zm00028ab449460, Zm00028ab450470
10. (-)-ent-copalyl diphosphate => ent-sandaracopimaradiene + diphosphate (EC 4.2.3.29; RXN-4884)
   no enzyme is linked to this step in the database
11. (-)-ent-copalyl diphosphate => ent-cassa-12,15-diene + diphosphate (EC 4.2.3.28; RXN-4881)
   no enzyme is linked to this step in the database
   follows step 9
12. (-)-ent-copalyl diphosphate => ent-pimara-8(14),15-diene + diphosphate (EC 4.2.3.30; RXN-7788)
   enzyme: ent-pimara-8(14),15-diene synthase, encoded by Zm00028ab136440
   follows step 9

Genes (27): Zm00028ab171940, Zm00028ab172040, Zm00028ab172080, Zm00028ab426680, Zm00028ab449400, Zm00028ab449450, Zm00028ab450480, Zm00028ab048050, Zm00028ab021200, Zm00028ab048800, Zm00028ab171880, Zm00028ab171930, Zm00028ab171960, Zm00028ab171970, Zm00028ab171980, Zm00028ab171990, Zm00028ab172000, Zm00028ab172020, Zm00028ab449380, Zm00028ab449390, Zm00028ab449410, Zm00028ab449420, Zm00028ab449430, Zm00028ab449440, Zm00028ab449460, Zm00028ab450470, Zm00028ab136440

Identifier: PWY-2981
Pathway class: Diterpenoid Biosynthesis; Terpenoid Phytoalexin Biosynthesis
Expected taxonomic range: Poaceae
Expected taxonomic range: Poaceae
References: PMID 15341631, 14675427, 15280039, 16215852, 11149940

Summary (from the reference record of this pathway):
General information: Phytoalexins are low-molecular weight compounds that are synthesized and accumulated in plants after exposure to microorganisms. They have been suggested to serve as plant antibiotics in the defense systems of plants [PMID 11149940]. Biosynthesis of phytoalexins is induced in infected leaves of rice plants. Four structurally distinct types of polycyclic diterpenes, oryzalexins A-F, (-)-phytocassanes A-E, momilactones A and B, and oryzalexin S, have been identified as phytoalexins in the infected rice leaves. The diterpenes ent-cassa-12,15-diene, ent-sandaracopimara-8(14),15-diene, 9β-pimara-7,15-diene and stemar-13-ene are thought to be the precursors to phytocassanes A-E, oryzalexins A-F, momilactones A&B and oryzalexin S, respectively [PMID 14675427]. About this pathway: This branched pathways starts with the cyclization of geranylgeranyl diphosphate into ent-copalyl diphosphate and syn-copalyl diphosphate. The catalytic conversion of these two compounds into the four diterpene hydrocarbons is achieved by diterpene cyclases thought to play key roles in the biosynthesis of rice diterpenoid phytoalexins.
